Organism: Fusarium mexicanum. Proteins placed by automatic annotation (unreviewed entries).

Sub-pathway: L-homoserine from L-aspartate
Step 2 of 3: aspartate-semialdehyde dehydrogenase (EC 1.2.1.11). Genes: FMEXI_10466 (A0A8H5IG96)
  L-aspartate 4-semialdehyde + phosphate + NADP(+) = 4-phospho-L-aspartate + NADPH + H(+) [RHEA:24284]
Step 3 of 3: homoserine dehydrogenase (EC 1.1.1.3). Genes: FMEXI_1305 (A0A8H5JIF3)
  L-homoserine + NADP(+) = L-aspartate 4-semialdehyde + NADPH + H(+) [RHEA:15761]

Not placed at a step:
Other members. Genes: FMEXI_2595 (A0A8H5JEA5)

Pathway: L-methionine biosynthesis via de novo pathway (amino-acid biosynthesis) in Fusarium mexicanum.
